# One carbon pool by folate - Pseudochaenichthys georgianus (South Georgia icefish)
KEGG pathway pgeo00670
Organism: Pseudochaenichthys georgianus (South Georgia icefish) (Eukaryotes > Animals > Fishes > other Teleostei)
Genes are placed on KEGG's reference pathway by orthology. The organism may not use every step.
Class: Metabolism > Metabolism of cofactors and vitamins

## C1-unit interconversion, eukaryotes (module M00141, complete in this genome)
(1) Tetrahydrofolate <=> 5,10-Methylenetetrahydrofolate. 5,10-Methylenetetrahydrofolate + Glycine + H2O <=> Tetrahydrofolate + L-Serine (R00945, EC 2.1.2.1). Catalysed by glycine hydroxymethyltransferase: shmt2 (117446588), 117450020, 117451278, shmt1 (117451550).
(2) 5,10-Methylenetetrahydrofolate <=> 5,10-Methenyltetrahydrofolate. 5,10-Methylenetetrahydrofolate + NADP+ <=> 5,10-Methenyltetrahydrofolate + NADPH (R01220, EC 1.5.1.5). Catalysed by methylenetetrahydrofolate dehydrogenase (NADP+) / methenyltetrahydrofolate cyclohydrolase / formyltetrahydrofolate synthetase: mthfd1b (117467835). Alternatively: 5,10-Methylenetetrahydrofolate + NAD+ <=> 5,10-Methenyltetrahydrofolate + NADH (R01218, EC 1.5.1.15). Catalysed by methylenetetrahydrofolate dehydrogenase(NAD+) / 5,10-methenyltetrahydrofolate cyclohydrolase: mthfd2 (117452356), mthfd2l (117452436).
(3) 5,10-Methenyltetrahydrofolate <=> 10-Formyltetrahydrofolate. 5,10-Methenyltetrahydrofolate + H2O <=> 10-Formyltetrahydrofolate + H+ (R01655, EC 3.5.4.9). Catalysed by methylenetetrahydrofolate dehydrogenase (NADP+) / methenyltetrahydrofolate cyclohydrolase / formyltetrahydrofolate synthetase: mthfd1b; methylenetetrahydrofolate dehydrogenase(NAD+) / 5,10-methenyltetrahydrofolate cyclohydrolase: mthfd2, mthfd2l.
(4) 10-Formyltetrahydrofolate <=> Tetrahydrofolate. Tetrahydrofolate + Formate + ATP <=> ADP + Orthophosphate + 10-Formyltetrahydrofolate (R00943, EC 6.3.4.3). Catalysed by methylenetetrahydrofolate dehydrogenase (NADP+) / methenyltetrahydrofolate cyclohydrolase / formyltetrahydrofolate synthetase: mthfd1b; monofunctional C1-tetrahydrofolate synthase, mitochondrial: mthfd1l (117439909).

## Methionine degradation (module M00035, complete in this genome)
(1) L-Methionine => S-Adenosyl-L-methionine. Orthophosphate + Diphosphate + S-Adenosyl-L-methionine <=> ATP + L-Methionine + H2O (R00177, EC 2.5.1.6). Catalysed by S-adenosylmethionine synthetase: mat2ab (117452919), mat2al (117455965), mat2aa (117456017), mat1a (117459296), 117464348.
(2) S-Adenosyl-L-methionine => S-Adenosyl-L-homocysteine. S-Adenosyl-L-methionine + DNA cytosine <=> S-Adenosyl-L-homocysteine + 5-Methylcytosine in DNA (R04858, EC 2.1.1.37). Catalysed by DNA (cytosine-5)-methyltransferase 1: dnmt1 (117451049); DNA (cytosine-5)-methyltransferase 3: 117440196, dnmt3ab (117467874).
(3) S-Adenosyl-L-homocysteine => L-Homocysteine. S-Adenosyl-L-homocysteine + H2O <=> Adenosine + L-Homocysteine (R00192, EC 3.13.2.1). Catalysed by adenosylhomocysteinase: ahcy (117446495), 117446738, 117448702, ahcyl1 (117448857), ahcyl2b (117468365).
(4) L-Serine + L-Homocysteine => L-Cystathionine. L-Serine + L-Homocysteine <=> L-Cystathionine + H2O (R01290, EC 4.2.1.22). Catalysed by cystathionine beta-synthase: cbsa (117459393), cbsb (117466900).

## Betaine biosynthesis, choline => betaine (module M00555, complete in this genome)
(1) Choline => Betaine aldehyde. Choline + Acceptor <=> Betaine aldehyde + Reduced acceptor (R01025, EC 1.1.99.1). Catalysed by choline dehydrogenase: chdh (117448945).
(2) Betaine aldehyde => Betaine. Betaine aldehyde + NAD+ + H2O <=> Betaine + NADH + 2 H+ (R02565, EC 1.2.1.8). Catalysed by aldehyde dehydrogenase family 7 member A1: 117445293, 117445447. Alternatively: Betaine aldehyde + NADP+ + H2O <=> Betaine + NADPH + 2 H+ (R02566, EC 1.2.1.8). Catalysed by aldehyde dehydrogenase family 7 member A1: 117445293, 117445447.

## Betaine metabolism, animals, betaine => glycine (module M00974, complete in this genome)
(1) Betaine => N,N-Dimethylglycine. Betaine + L-Homocysteine <=> N,N-Dimethylglycine + L-Methionine (R02821, EC 2.1.1.5). Catalysed by betaine-homocysteine S-methyltransferase: 117452088, bhmt (117455756).
(2) N,N-Dimethylglycine => Sarcosine. N,N-Dimethylglycine + Tetrahydrofolate + Electron-transferring flavoprotein <=> Sarcosine + 5,10-Methylenetetrahydrofolate + Reduced electron-transferring flavoprotein (R01565, EC 1.5.8.4). Catalysed by dimethylglycine dehydrogenase: dmgdh (117455765).
(3) Sarcosine => Glycine. Sarcosine + Tetrahydrofolate + Electron-transferring flavoprotein <=> Glycine + 5,10-Methylenetetrahydrofolate + Reduced electron-transferring flavoprotein (R00611, EC 1.5.8.3). Catalysed by sarcosine dehydrogenase: sardh (117456399).

## Further reactions
- L-Cystathionine => L-Cysteine. L-Cystathionine + H2O <=> L-Cysteine + Ammonia + 2-Oxobutanoate (R01001, EC 4.4.1.1). Catalysed by cystathionine gamma-lyase: 117445413.
- 5-Methyltetrahydrofolate <=> Tetrahydrofolate. 5-Methyltetrahydrofolate + L-Homocysteine <=> Tetrahydrofolate + L-Methionine (R00946, EC 2.1.1.13). Catalysed by 5-methyltetrahydrofolate--homocysteine methyltransferase: mtr (117464640).
- Tetrahydrofolate <=> 5,10-Methylenetetrahydrofolate. [Protein]-S8-aminomethyldihydrolipoyllysine + Tetrahydrofolate <=> Dihydrolipoylprotein + 5,10-Methylenetetrahydrofolate + Ammonia (R04125, EC 2.1.2.10). Catalysed by glycine cleavage system T protein (aminomethyltransferase): amt (117448854).
- 5,10-Methylenetetrahydrofolate => 5-Methyltetrahydrofolate. 5-Methyltetrahydrofolate + NADP+ <=> 5,10-Methylenetetrahydrofolate + NADPH + H+ (R01224, EC 1.5.1.53). Catalysed by methylenetetrahydrofolate reductase (NADPH): mthfr (117449835).
- 5,10-Methylenetetrahydrofolate <=> Dihydrofolate. dUMP + 5,10-Methylenetetrahydrofolate <=> Dihydrofolate + dTMP (R02101, EC 2.1.1.45). Catalysed by thymidylate synthase: tyms (117465557).
- Dihydrofolate <=> Tetrahydrofolate. Tetrahydrofolate + NAD+ <=> Dihydrofolate + NADH + H+ (R00936, EC 1.5.1.3). Catalysed by dihydrofolate reductase: dhfr (117452701).
- Dihydrofolate <=> Tetrahydrofolate. Tetrahydrofolate + NADP+ <=> Dihydrofolate + NADPH + H+ (R00939, EC 1.5.1.3). Catalysed by dihydrofolate reductase: dhfr.
- 5,10-Methenyltetrahydrofolate => Folinic acid. Folinic acid <=> 5,10-Methenyltetrahydrofolate + H2O (R02300, EC 2.1.2.10). Catalysed by glycine cleavage system T protein (aminomethyltransferase): amt.
- Folinic acid => 5,10-Methenyltetrahydrofolate. ATP + Folinic acid + H+ <=> ADP + Orthophosphate + 5,10-Methenyltetrahydrofolate (R02301, EC 6.3.3.2). Catalysed by 5-formyltetrahydrofolate cyclo-ligase: mthfs (117465853).
- 5,10-Methenyltetrahydrofolate <=> 5-Formiminotetrahydrofolate. 5-Formiminotetrahydrofolate + H+ <=> 5,10-Methenyltetrahydrofolate + Ammonia (R02302, EC 4.3.1.4). Catalysed by glutamate formiminotransferase / formiminotetrahydrofolate cyclodeaminase: ftcd (117440831).
- 5-Formiminotetrahydrofolate <=> Tetrahydrofolate. 5-Formiminotetrahydrofolate + L-Glutamate <=> Tetrahydrofolate + N-Formimino-L-glutamate (R02287, EC 2.1.2.5). Catalysed by glutamate formiminotransferase / formiminotetrahydrofolate cyclodeaminase: ftcd.
- 5,10-Methenyltetrahydrofolate => Tetrahydrofolate. 5'-Phosphoribosylglycinamide + 5,10-Methenyltetrahydrofolate + H2O <=> 5'-Phosphoribosyl-N-formylglycinamide + Tetrahydrofolate (R04326, EC 2.1.2.2). Catalysed by phosphoribosylamine--glycine ligase / phosphoribosylglycinamide formyltransferase / phosphoribosylformylglycinamidine cyclo-ligase: gart (117460495).
- Folinic acid => Tetrahydrofolate. Folinic acid + L-Glutamate <=> Tetrahydrofolate + N-Formyl-L-glutamate (R03189, EC 2.1.2.5). Catalysed by glutamate formiminotransferase / formiminotetrahydrofolate cyclodeaminase: ftcd.
- 10-Formyltetrahydrofolate => Tetrahydrofolate. 10-Formyltetrahydrofolate + NADP+ + H2O <=> Tetrahydrofolate + CO2 + NADPH + H+ (R00941, EC 1.5.1.6). Catalysed by formyltetrahydrofolate dehydrogenase: aldh1l2 (117439154), aldh1l1 (117446862).
- 10-Formyltetrahydrofolate <=> Tetrahydrofolate. 10-Formyltetrahydrofolate + 5'-Phosphoribosylglycinamide <=> Tetrahydrofolate + 5'-Phosphoribosyl-N-formylglycinamide (R04325, EC 2.1.2.2). Catalysed by phosphoribosylamine--glycine ligase / phosphoribosylglycinamide formyltransferase / phosphoribosylformylglycinamidine cyclo-ligase: gart.
- 10-Formyltetrahydrofolate <=> Tetrahydrofolate. 10-Formyltetrahydrofolate + 1-(5'-Phosphoribosyl)-5-amino-4-imidazolecarboxamide <=> Tetrahydrofolate + 1-(5'-Phosphoribosyl)-5-formamido-4-imidazolecarboxamide (R04560, EC 2.1.2.3). Catalysed by phosphoribosylaminoimidazolecarboxamide formyltransferase / IMP cyclohydrolase: atic (117439898).
- Glycine + S-Adenosyl-L-methionine => Sarcosine + S-Adenosyl-L-homocysteine. S-Adenosyl-L-methionine + Glycine <=> S-Adenosyl-L-homocysteine + Sarcosine (R00367, EC 2.1.1.20). Catalysed by glycine N-methyltransferase: gnmt (117467818).
- Folate => Tetrahydrofolate. Tetrahydrofolate + 2 NAD+ <=> Folate + 2 NADH + 2 H+ (R00937, EC 1.5.1.3). Catalysed by dihydrofolate reductase: dhfr.
- Folate => Tetrahydrofolate. Tetrahydrofolate + 2 NADP+ <=> Folate + 2 NADPH + 2 H+ (R00940, EC 1.5.1.3). Catalysed by dihydrofolate reductase: dhfr.
- Folate <=> Dihydrofolate. Dihydrofolate + NAD+ <=> Folate + NADH + H+ (R02235, EC 1.5.1.3). Catalysed by dihydrofolate reductase: dhfr.
- Folate <=> Dihydrofolate. Dihydrofolate + NADP+ <=> Folate + NADPH + H+ (R02236, EC 1.5.1.3). Catalysed by dihydrofolate reductase: dhfr.

## Other genes on the map
- gldc (117453037): glycine cleavage system P protein (glycine dehydrogenase) [K00281; EC 1.4.4.2]
- dldh (117443446): dihydrolipoyl dehydrogenase, mitochondrial [K00382; EC 1.8.1.4]
- 117448675: glycine cleavage system H protein [K02437]
- gcshb (117465040): glycine cleavage system H protein [K02437]

## Modules complete in this genome
- Methionine degradation (M00035)
- C1-unit interconversion, eukaryotes (M00141)
- Cysteine biosynthesis, homocysteine + serine => cysteine (M00338)
- Betaine biosynthesis, choline => betaine (M00555)
- Glycine cleavage system (M00621)
- Betaine metabolism, animals, betaine => glycine (M00974)
